(S)-3-hydroxy-3-methylglutaryl-CoA degradation in Paucimonas lemoignei

Class: Metabolic intermediate metabolism. Proteins placed by automatic annotation (unreviewed entries).

Sub-pathway: acetoacetate from (S)-3-hydroxy-3-methylglutaryl-CoA
Step 1 of 1: hydroxymethylglutaryl-CoA lyase (EC 4.1.3.4). Genes: EDC30_10635 (A0A4R3HTG1)
  (3S)-3-hydroxy-3-methylglutaryl-CoA = acetoacetate + acetyl-CoA [RHEA:24404]
